Nitrate reduction (assimilation) in Enterococcus pallens ATCC BAA-351

Class: Nitrogen metabolism. Proteins placed by automatic annotation (unreviewed entries).

Other members. Genes: UAU_00500 (R2QMN0)
